MapMan bin: Protein modification > glycosylation > N-linked glycosylation > DPMS dolichol-phosphate-mannose synthase complex > membrane-anchor component DPMS3
Species: Trochodendron aralioides
Database: MapMan bin assignment (PLAZA 5.0)
Identifier: 18.1.1.2.3
Parent bin: Protein modification > glycosylation > N-linked glycosylation > DPMS dolichol-phosphate-mannose synthase complex

Genes assigned to this bin (2):
- TAR362G1026
- TAR633G0277
